IgSF CAM signaling - Microtus oregoni (creeping vole)
KEGG pathway morg04517
Organism: Microtus oregoni (creeping vole) (Eukaryotes > Animals > Mammals > Rodents)
Projected from a reference pathway through KEGG orthologs, so not all of it need apply to this organism.

[Interactions and regulation (reference wiring, genes placed by orthology)]
* Nrcam binds Nrcam.
* Nrcam activates the complex of Nrp2 + Plxna1 group (Plxna1, Plxna2, Plxna4, 121437129 [PLXNA], 121440272 [PLXNA]), Ank2/Ank3, Ezr and Kcnq2/Kcnq3.
* Ank2/Ank3 binds Sptbn4 group (Sptbn4, Sptbn1, Sptbn5, Sptan1, Sptbn2).
* Ezr binds 121432295 [ACTB_G1] group (121432295 [ACTB_G1], 121444092 [ACTB_G1], 121444606 [ACTB_G1], 121445957 [ACTB_G1], 121464249 [ACTB_G1], 121464845 [ACTB_G1], 121465257 [ACTB_G1]).
* F11r binds F11r.
* F11r activates Afdn, Rapgef6/Rapgef2, the complex of Pard3 + Pard6g/Pard6a/Pard6b + Prkci and Tjp1/Tjp2.
* Rapgef6/Rapgef2 activates Rap1b/121437958 [RAP1A]/121449757 [RAP1A].
* Afdn activates Rap1b/121437958 [RAP1A]/121449757 [RAP1A].
* Nfasc binds Nrcam.
* Cntn1/Cntn2 binds Nrcam.
* Gldn binds Nrcam.
* Ntn1 binds Dcc.
* Dcc activates Ptk2, Nck1, 121447291 [PAK1]/121458901 [PAK1] and Plcg1/Plcg2.
* Ptk2 activates Fyn/Src.
* Fyn/Src activates Rhoa/121439342 [RHOA].
* Plcg1/Plcg2 activates D-myo-Inositol 1,4,5-trisphosphate.
* 121447291 [PAK1]/121458901 [PAK1] activates Cdc42 and Rac1.
* Nck1 activates Cdc42 and Rac1.
* Ntn1 binds the complex of Unc5c group (Unc5c, Unc5b, Unc5a, Unc5d) + Dcc.
* The complex of Unc5c group + Dcc activates Ptpn11 group (Ptpn11, 121444074 [PTPN11], 121445401 [PTPN11], 121445448 [PTPN11], 121445466 [PTPN11], 121445498 [PTPN11], 121445512 [PTPN11], 121445529 [PTPN11], 121446943 [PTPN11]).
* Src activates the complex of Unc5c group + Dcc by phosphorylation.
* Ptk2 activates the complex of Unc5c group + Dcc by phosphorylation.
* Itga5/Itgb3 binds F11r.
* Itgal/Itgb2/121461648 [ITGB2] binds F11r.
* Jam2/Jam3 binds Jam2.
* Jam2 activates the complex of Pard3 + Pard6g/Pard6a/Pard6b + Prkci and Tjp1/Tjp2.
* Itga4/Itgb1 binds Jam2.
* Jam2/Jam3 binds Jam3.
* Jam3 activates the complex of Pard3 + Pard6g/Pard6a/Pard6b + Prkci and Tjp1/Tjp2.
* Cxadr binds Jam3.
* Itgam/Itgb2/121461648 [ITGB2] binds Jam3.
* 121437130 [L1CAM]/121440309 [L1CAM] binds 121437130 [L1CAM]/121440309 [L1CAM].
* 121437130 [L1CAM]/121440309 [L1CAM] activates Kdr, Fgfr1, the complex of Nrp1 + Plxna1 group, Ank2/Ank3, Ezr and Map2.
* Map2 binds Tubal3 group (Tubal3, Tuba8, Tuba1b, Tuba4a, Tubb, Tubb6, Tubb1, Tubb3, Tubb4a, Tubb4b, 121441456 [TUBA], 121441457 [TUBA], 121465218 [TUBA], 121465871 [TUBA], 121433933 [TUBB], 121433980 [TUBB], 121437989 [TUBB], 121438763 [TUBB], 121461780 [TUBB]).
* Cntn1/Cntn2 binds 121437130 [L1CAM]/121440309 [L1CAM].
* Gldn binds Nfasc.
* Nfasc activates Ank2/Ank3, Ezr and Scn8a.
* Slit1/Slit2 binds Robo1/Robo2.
* Robo1/Robo2 activates Srgap2 group (Srgap2, Srgap1, Srgap3, 121442700 [SRGAP]) and Abl1.
* Robo1/Robo2 inhibits Akt1/Akt3/Akt2.
* Abl1 inhibits Ctnnb1 by phosphorylation.
* Ctnnb1 binds 121443161 [CDH2]/121453363 [CDH2].
* Srgap2 group inhibits Cdc42 and Rhoa/121439342 [RHOA].
* Akt1/Akt3/Akt2 inhibits Gsk3b by phosphorylation.
* Gsk3b inhibits Ctnnb1 by phosphorylation.
* Robo3 activates Robo1/Robo2.
* Itgax/Itgb2/121461648 [ITGB2] binds Jam3.
* Itga5/Itgb3 binds Jam3.
* Igsf5 binds Igsf5.
* Igsf5 activates Magi1.
* Jaml/Jam3 binds Cxadr.
* Cxadr activates Tjp1, Mpdz, Magi1 and Rapgef6.
* Magi1 activates Rap1b/121437958 [RAP1A]/121449757 [RAP1A].
* Rapgef6 activates Rap1b/121437958 [RAP1A]/121449757 [RAP1A].
* Cxadr binds Cxadr.
* Nrcam binds Nfasc.
* The complex of Cntnap1 + Cntn1 binds Nfasc.
* Slit2 binds Robo2.
* Robo2 inhibits Nck1.
* Robo2 activates Srgap2 group.
* Srgap2 group inhibits the complex of Myh14 group (Myh14, Myh10, Myh9, Myh11) + Myl9 group (Myl9, Myl6b, Myl6, 121434627 [MYL12], 121434628 [MYL12], 121435605 [MYL12], 121458958 [MYL12], 121459022 [MYL12], 121434397 [MYL6], 121452863 [MYL6]).
* Nck1 activates the complex of Wasl + Pak4 group (Pak4, Pak2, Pak3, Pak5, 121465803 [PAK6], 121447291 [PAK1], 121458901 [PAK1], 121439805 [PAK3]).
* The complex of Wasl + Pak4 group activates 121432295 [ACTB_G1] group.
* Nphs1 activates Nck1.
* Esam binds Esam.
* Esam activates Magi1.
* Clmp binds Clmp.
* Clmp activates Tjp1.
* Jaml binds Jaml.
* Cxadr binds Jaml.
* Cntn1 binds Cntn1.
* Cntn1 activates Epb41l2 group (Epb41l2, Epb41l1, 121442754 [EPB41L1_2_3], 121458704 [EPB41L1_2_3]) and Fyn.
* Epb41l2 group binds Sptan1/Sptbn2.
* Nfasc binds Cntn1.
* 121437130 [L1CAM]/121440309 [L1CAM] binds Cntn1.
* Nrcam binds Cntn1.
* Ptprz1 binds Cntn1.
* Cntn2 binds Cntn2.
* Cntn2 activates Epb41l2 group, Kcna1 group (Kcna1, Kcna4, Kcna6, 121437747 [KCNA2]) and Lyn.
* Cntnap1 activates Cntn1.
* Slit2 binds the complex of Robo1 + Robo4.
* The complex of Robo1 + Robo4 activates Unc5c group, Cdc42, Pxn and Git1.
* Unc5c group inhibits Kdr.
* Git1 inhibits Arf6.
* Arf6 activates Rac1.
* Pxn inhibits Arf6.
* Cdc42 activates 121444072 [BAIAP2]/121444607 [BAIAP2].
* 121444072 [BAIAP2]/121444607 [BAIAP2] indirectly activates 121432295 [ACTB_G1] group.
* Slit3 binds the complex of Robo1 + Robo4.
* Itga4/Itgb1 binds Jaml.
* Ptprd/Ptprf/Ptprs binds Ptprd/Ptprf/Ptprs.
* Ptprd/Ptprf/Ptprs activates Ppfia4 group (Ppfia4, Ppfia3, Ppfia1, Ppfia2), the complex of Caskin2/Caskin1 + Cask/121445427 [CASK] and Trio.
* Ppfia4 group activates Erc1, Rims1, Git1 and Grip2/Grip1.
* Trio activates Rhoa/121439342 [RHOA] and Rac1.
* Lrfn5/Lrfn4 binds Ptprd/Ptprf/Ptprs.
* Lrrc4b binds Ptprd/Ptprf/Ptprs.
* Lrrc4c binds Ptprf.
* Ncam1/Ncam2 binds Cntn2.
* 121437130 [L1CAM]/121440309 [L1CAM] binds Cntn2.
* Nrcam binds Cntn2.
* App binds Cntn2.
* Ptprz1 binds Cntn2.
* Cntnap2 activates Cntn2.
* Nphs1 binds Nphs1 and Kirrel2/Kirrel1/Kirrel3.
* Kirrel2/Kirrel1/Kirrel3 activates Cd2ap, Tjp1, Nck1/Nck2, the complex of Pard3 + Pard6g/Pard6a/Pard6b + Prkci and Cask/121445427 [CASK].
* Nck1/Nck2 indirectly activates Wasl.
* Wasl indirectly activates Arpc5 group (Arpc5, Arpc5l, Arpc4, Arpc3, Arpc1b, Arpc1a, Actr3b, Actr3, Actr2, Arpc2).
* Arpc5 group activates 121432295 [ACTB_G1] group.
* Tjp1 indirectly activates Magi1.
* Magi1 activates 121432295 [ACTB_G1] group.
* Cd2ap indirectly activates Nphs2.
* Nphs2 activates Trpc6 and 121432295 [ACTB_G1] group.
* Nphs1 activates Cd2ap, Tjp1, Nck1/Nck2 and the complex of Pard3 + Pard6g/Pard6a/Pard6b + Prkci.
* Kirrel2/Kirrel1/Kirrel3 binds Nphs1 and Kirrel2/Kirrel1/Kirrel3.
* Ntrk3 binds Ptprs.
* Ptprs activates Ctnnb1 by dephosphorylation.
* Ctnnb1 binds Cdh1.
* Slitrk1/Slitrk5/Slitrk6 binds Ptprs.
* Il1rapl2 group (Il1rapl2, 121437110 [IL1RAPL], 121439038 [IL1RAPL], 121441583 [IL1RAPL]) binds Ptprd.
* Ptprd activates Mtss2/Mtss1.
* Il1rap binds Ptprd.
* Nlgn1 group (Nlgn1, Nlgn2, 121443324 [NLGN], 121443723 [NLGN], 121444540 [NLGN], 121444957 [NLGN]) binds Ptprd.
* 121442064 [MPZ]/121455262 [MPZ] binds 121442064 [MPZ]/121455262 [MPZ].
* 121442064 [MPZ]/121455262 [MPZ] activates Pmp22/121464138 [PMP22] and Mbp.
* Fga/Fgb/Fgg binds Icam1.
* Icam1 indirectly activates Prkca/Prkcb/Prkcg via Calcium cation.
* Icam1 indirectly activates Rhoa/Rac1/121439342 [RHOA].
* Icam1 activates Rdx group (Rdx, Ezr, 121443141 [MSN], 121445204 [MSN]) and Actn4/Actn1.
* Rhoa/Rac1/121439342 [RHOA] indirectly activates Ptk2, Bcar1, Pxn and Mylk4 group (Mylk4, Mylk3, Mylk2, Mylk).
* Rhoa/Rac1/121439342 [RHOA] activates Rdx group and Actn4/Actn1.
* Actn4/Actn1 binds 121432295 [ACTB_G1] group.
* Rdx group binds 121432295 [ACTB_G1] group.
* Prkca/Prkcb/Prkcg indirectly activates Mapk14 group (Mapk14, Mapk13, Mapk12, Mapk11), Mapk10/Mapk8/Mapk9 and Mapk3/Mapk1.
* Itgam/Itgb2/121461648 [ITGB2] binds Icam1 and Icam2.
* Icam2 activates Rdx group and Actn4/Actn1.
* Itgal/Itgb2/121461648 [ITGB2] binds Icam1 and Icam2.
* Slitrk1/Slitrk3 binds Ptprd.
* Nectin3 group (Nectin3, Nectin1, Nectin4, 121455202 [NECTIN4]) binds Nectin1.
* Nectin1 activates Afdn.
* Afdn activates Lmo7, Ssx2ip, Actn4/Actn1, Sorbs1, Vcl and Cdc42.
* Ssx2ip activates 121432295 [ACTB_G1] group.
* Lmo7 activates 121432295 [ACTB_G1] group.
* Actn4/Actn1 activates 121432295 [ACTB_G1] group.
* Cdc42 indirectly activates Iqgap1.
* Rap1b/121437958 [RAP1A]/121449757 [RAP1A] indirectly activates Iqgap1.
* Sorbs1 activates 121432295 [ACTB_G1] group.
* Vcl activates 121432295 [ACTB_G1] group.
* Cd96 binds Nectin1.
* Nectin3/Nectin2 binds Nectin2.
* Nectin2 activates Afdn.
* Tigit binds Nectin2.
* GD1b/D-Galactosyl-N-acetyl-D-galactosaminyl-(N-acetylneuraminyl)-D-galactosyl-D-glucosylceramide/N-Acetylneuraminyl-D-galactosyl-N-acetyl-D-galactosaminyl-(N-acetylneuraminyl)-D-galactosyl-D-glucosylceramide binds Mag.
* Mag activates Tubal3 group and Dynll2.
* 121464692 [CLEC4L_M] group (121464692 [CLEC4L_M], 121464693 [CLEC4L_M], 121464694 [CLEC4L_M], 121464976 [CLEC4L_M], 121465020 [CLEC4L_M], 121465037 [CLEC4L_M], 121465151 [CLEC4L_M]) binds Icam2.
* Slamf1 binds Slamf1.
* Slamf1 activates Sh2d1a/121443423 [SH2D1A], 121441971 [SH2D1B]/121455462 [SH2D1B], Ptpn6 group (Ptpn6, Ptpn11, 121444074 [PTPN11], 121445401 [PTPN11], 121445448 [PTPN11], 121445466 [PTPN11], 121445498 [PTPN11], 121445512 [PTPN11], 121445529 [PTPN11], 121446943 [PTPN11]), Inpp5d and Csk.
* Sh2d1a/121443423 [SH2D1A] activates Fyn/Lck.
* Fyn/Lck activates Prkcq and Inpp5d by phosphorylation.
* Inpp5d indirectly activates Dok1/Dok2.
* Dok1/Dok2 indirectly activates Rasa1.
* 121441971 [SH2D1B]/121455462 [SH2D1B] activates Fyn.
* Fyn activates Plcg1/Plcg2 by phosphorylation.
* Plcg1/Plcg2 indirectly activates Calcium cation.
* Plcg1/Plcg2 indirectly activates Mapk3/Mapk1.
* Cd244 binds Cd48.
* Cd48 activates Sh2d1a/121443423 [SH2D1A], 121441971 [SH2D1B]/121455462 [SH2D1B], Ptpn6 group, Inpp5d and Csk.
* Cd226 binds Nectin2.
* Nectin1 group (Nectin3, Nectin1, Nectin2, Nectin4, 121450223 [PVR], 121455202 [NECTIN4]) binds Nectin3.
* Nectin3 activates Afdn.
* Tigit binds Nectin3.
* Nectin1/Nectin4/121455202 [NECTIN4] binds Nectin4/121455202 [NECTIN4].
* Nectin4/121455202 [NECTIN4] activates Afdn.
* Cadm4 group (Cadm4, Cadm1, Cadm2, Cadm3, Nectin1) binds Cadm3.
* Cadm3 activates Cask/121445427 [CASK], Mpp3 group (Mpp3, Mpp7, Pals2, 121437987 [MPP6]) and Epb41l2 group.
* Mpp3 group indirectly activates 121432295 [ACTB_G1] group.
* Cask/121445427 [CASK] indirectly activates 121432295 [ACTB_G1] group.
* Epb41l2 group indirectly activates 121432295 [ACTB_G1] group.
* Cadm1 group (Cadm1, Cadm2, Nectin3, Cadm3) binds Cadm1.
* Cadm1 activates Cask/121445427 [CASK], Mpp3 group and Epb41l2 group.
* Cd2 binds Cd48.
* Cd48 binds Cd244.
* Cd244 activates Sh2d1a/121443423 [SH2D1A], 121441971 [SH2D1B]/121455462 [SH2D1B], Ptpn6 group, Inpp5d and Csk.
* Cd84 binds Cd84.
* Cd84 activates Sh2d1a/121443423 [SH2D1A], 121441971 [SH2D1B]/121455462 [SH2D1B], Ptpn6 group, Inpp5d and Csk.
* Slamf6 binds Slamf6.
* Slamf6 activates Sh2d1a/121443423 [SH2D1A], 121441971 [SH2D1B]/121455462 [SH2D1B], Ptpn6 group, Inpp5d and Csk.
* Slamf7 binds Slamf7.
* Slamf7 activates Sh2d1a/121443423 [SH2D1A], 121441971 [SH2D1B]/121455462 [SH2D1B], Ptpn6 group, Inpp5d and Csk.
* Crtam binds Cadm1.
* Nectin2/121450223 [PVR] binds Cd226.
* Cd226 activates the complex of Itgal/Itgb2/121461648 [ITGB2] + Fyn and Grb2/121463365 [GRB2].
* Grb2/121463365 [GRB2] activates Lcp2.
* Grb2/121463365 [GRB2] indirectly activates Pik3r1 group (Pik3r1, Pik3r2, Pik3ca, Pik3cb, 121448002 [PIK3R1_2_3], 121441780 [PIK3CA_B_D], 121448116 [PIK3CA_B_D]).
* Pik3r1 group indirectly activates Akt1/Akt3/Akt2.
* Akt1/Akt3/Akt2 inhibits Foxo1 by phosphorylation.
* Lcp2 indirectly activates Vav3/Vav1/Vav2.
* Vav3/Vav1/Vav2 indirectly activates Plcg1/Plcg2.
* Cd80 binds Cd28.
* Cd28 activates Pik3r1 group and Grb2/121463365 [GRB2].
* Pik3r1 group indirectly activates Pdpk1.
* Pdpk1 indirectly activates Akt1/Akt3/Akt2.
* Cd86 binds Cd28.
* Nectin3/Nectin2/121450223 [PVR] binds Tigit.
* Tigit activates Grb2/121463365 [GRB2].
* Grb2/121463365 [GRB2] activates Inpp5d.
* Inpp5d indirectly inhibits Map2k1/Map2k2, Pik3r1 group and Traf6/121440550 [TRAF6].
* Nectin1/121450223 [PVR] binds Cd96.
* Cd96 activates Grb2/121463365 [GRB2].

[Genes]
* Mylk4 (121433988): myosin light chain kinase family member 4 isoform X1 [K00907; EC 2.7.11.18]
* Mylk3 (121447126): myosin light chain kinase 3 isoform X1 [K00907; EC 2.7.11.18]
* Mylk2 (121460317): myosin light chain kinase 2, skeletal/cardiac muscle [K00907; EC 2.7.11.18]
* Mylk (121461750): myosin light chain kinase, smooth muscle isoform X1 [K00907; EC 2.7.11.18]
* 121441780: phosphatidylinositol 4,5-bisphosphate 3-kinase catalytic subunit delta isoform-like [K00922; EC 2.7.1.153]
* 121448116: phosphatidylinositol 4,5-bisphosphate 3-kinase catalytic subunit delta isoform isoform X1 [K00922; EC 2.7.1.153]
* Pik3ca (121453059): phosphatidylinositol 4,5-bisphosphate 3-kinase catalytic subunit alpha isoform [K00922; EC 2.7.1.153]
* Pik3cb (121464321): phosphatidylinositol 4,5-bisphosphate 3-kinase catalytic subunit beta isoform isoform X1 [K00922; EC 2.7.1.153]
* Plcg1 (121460138): 1-phosphatidylinositol 4,5-bisphosphate phosphodiesterase gamma-1 isoform X1 [K01116; EC 3.1.4.11]
* Ctnnb1 (121464283): catenin beta-1 [K02105]
* 121448002: phosphatidylinositol 3-kinase regulatory subunit gamma isoform X1 [K02649]
* Pik3r1 (121455952): phosphatidylinositol 3-kinase regulatory subunit alpha isoform X1 [K02649]
* Pik3r2 (121462841): phosphatidylinositol 3-kinase regulatory subunit beta [K02649]
* Prkca (121436286): protein kinase C alpha type [K02677; EC 2.7.11.13]
* Gsk3b (121461919): glycogen synthase kinase-3 beta isoform X1 [K03083; EC 2.7.11.26]
* Inpp5d (121447511): phosphatidylinositol 3,4,5-trisphosphate 5-phosphatase 1 [K03084; EC 3.1.3.86]
* 121440550: TNF receptor-associated factor 6 [K03175; EC 2.3.2.27]
* Traf6 (121465651): TNF receptor-associated factor 6 [K03175; EC 2.3.2.27]
* Fga (121453035): fibrinogen alpha chain [K03903]
* Fgb (121452700): fibrinogen beta chain [K03904]
* Fgg (121452711): fibrinogen gamma chain isoform X1 [K03905]
* Pard3 (121446866): partitioning defective 3 homolog isoform X1 [K04237]
* Rasa1 (121455910): Ras GTPase-activating protein 1 [K04352]
* 121437958: ras-related protein Rap-1A [K04353]
* 121449757: ras-related protein Rap-1A [K04353]
* Fgfr1 (121462200): fibroblast growth factor receptor 1 isoform X1 [K04362; EC 2.7.10.1]
* Grb2 (121436142): growth factor receptor-bound protein 2 [K04364]
* 121463365: growth factor receptor-bound protein 2-like [K04364]
* Map2k1 (121466018): dual specificity mitogen-activated protein kinase kinase 1 [K04368; EC 2.7.12.2]
* Map2k2 (121459389): dual specificity mitogen-activated protein kinase kinase 2 [K04369; EC 2.7.12.2]
* Mapk3 (121458143): mitogen-activated protein kinase 3 [K04371; EC 2.7.11.24]
* Mapk1 (121464725): mitogen-activated protein kinase 1 [K04371; EC 2.7.11.24]
* Rac1 (121464919): ras-related C3 botulinum toxin substrate 1 [K04392]
* Cdc42 (121448012): cell division control protein 42 homolog isoform X1 [K04393]
* 121447291: serine/threonine-protein kinase PAK 1 [K04409; EC 2.7.11.1]
* 121458901: serine/threonine-protein kinase PAK 1 [K04409; EC 2.7.11.1]
* Pak2 (121461945): serine/threonine-protein kinase PAK 2 [K04410; EC 2.7.11.1]
* Mapk10 (121440925): mitogen-activated protein kinase 10 isoform X1 [K04440; EC 2.7.11.24]
* Mapk8 (121455025): mitogen-activated protein kinase 8 isoform X1 [K04440; EC 2.7.11.24]
* Mapk9 (121456117): mitogen-activated protein kinase 9 isoform X1 [K04440; EC 2.7.11.24]
* Mapk14 (121435212): mitogen-activated protein kinase 14 isoform X1 [K04441; EC 2.7.11.24]
* Mapk13 (121435574): mitogen-activated protein kinase 13 [K04441; EC 2.7.11.24]
* Mapk12 (121461212): mitogen-activated protein kinase 12 isoform X1 [K04441; EC 2.7.11.24]
* Mapk11 (121461365): mitogen-activated protein kinase 11 isoform X1 [K04441; EC 2.7.11.24]
* Akt1 (121434429): RAC-alpha serine/threonine-protein kinase [K04456; EC 2.7.11.1]
* Akt3 (121435875): RAC-gamma serine/threonine-protein kinase isoform X1 [K04456; EC 2.7.11.1]
* Akt2 (121449224): RAC-beta serine/threonine-protein kinase isoform X1 [K04456; EC 2.7.11.1]
* 121439342: transforming protein RhoA-like isoform X1 [K04513]
* Rhoa (121464173): transforming protein RhoA [K04513]
* App (121465348): amyloid beta A4 protein [K04520]
* Il1rap (121464952): interleukin 1 receptor accessory protein [K04723]
* Scn8a (121444233): voltage-gated sodium channel type VIII alpha [K04840]
* Kcna1 (121433846): potassium voltage-gated channel Shaker-related subfamily A member 1 [K04874]
* 121437747: potassium voltage-gated channel subfamily A member 2 [K04875]
* Kcna4 (121465838): potassium voltage-gated channel Shaker-related subfamily A member 4 [K04877]
* Kcna6 (121433800): potassium voltage-gated channel Shaker-related subfamily A member 6 [K04879]
* Kcnq2 (121440857): potassium voltage-gated channel KQT-like subfamily member 2 [K04927]
* Kcnq3 (121461056): potassium voltage-gated channel KQT-like subfamily member 3 [K04928]
* Trpc6 (121451557): transient receptor potential cation channel subfamily C member 6 [K04969]
* Kdr (121460877): vascular endothelial growth factor receptor 2 isoform X1 [K05098; EC 2.7.10.1]
* Ntrk3 (121451180): neurotrophic tyrosine kinase, receptor type 3 [K05101; EC 2.7.10.1]
* Il1rapl2 (121436665): X-linked interleukin-1 receptor accessory protein-like 2 [K05170]
* 121437110: X-linked interleukin-1 receptor accessory protein-like 2 [K05170]
* 121439038: LOW QUALITY PROTEIN: interleukin-1 receptor accessory protein-like 1 [K05170]
* 121441583: interleukin-1 receptor accessory protein-like 1 [K05170]
* Cd80 (121461624): T-lymphocyte activation antigen CD80 [K05412]
* Cd86 (121462063): T-lymphocyte activation antigen CD86 [K05413]
* 121444072: brain-specific angiogenesis inhibitor 1-associated protein 2 isoform X1 [K05627]
* 121444607: brain-specific angiogenesis inhibitor 1-associated protein 2 isoform X1 [K05627]
* Magi1 (121438038): membrane-associated guanylate kinase, WW and PDZ domain-containing protein 1 isoform X1 [K05631]
* Cdh1 (121447012): cadherin-1 [K05689]
* 121432295: actin, cytoplasmic 1-like [K05692]
* 121444092: actin, cytoplasmic 2 [K05692]
* 121444606: actin, cytoplasmic 2 [K05692]
* 121445957: actin, cytoplasmic 1 [K05692]
* 121464249: actin, cytoplasmic 1-like [K05692]
* 121464845: actin, cytoplasmic 1 [K05692]
* 121465257: actin, cytoplasmic 2-like [K05692]
* Ptprf (121448826): receptor-type tyrosine-protein phosphatase F isoform X1 [K05695; EC 3.1.3.48]
* Ptpn6 (121435832): tyrosine-protein phosphatase non-receptor type 6 isoform X1 [K05697; EC 3.1.3.48]
* Actn4 (121450140): alpha-actinin-4 isoform X1 [K05699]
* Actn1 (121452203): alpha-actinin-1 isoform X1 [K05699]
* Vcl (121438647): vinculin isoform X1 [K05700]
* Tjp1 (121449634): tight junction protein 1 [K05701]
* Afdn (121466553): afadin [K05702]
* Fyn (121449300): tyrosine-protein kinase Fyn isoform X1 [K05703; EC 2.7.10.2]
* Src (121460112): proto-oncogene tyrosine-protein kinase Src isoform X1 [K05704; EC 2.7.10.2]
* Itgal (121457663): integrin alpha-L [K05718]
* Itgb1 (121446963): integrin beta-1 isoform X1 [K05719]
* Ptk2 (121461246): focal adhesion kinase 1 isoform X1 [K05725; EC 2.7.10.2]
* Bcar1 (121446990): breast cancer anti-estrogen resistance protein 1 isoform X1 [K05726]
* Csk (121445355): tyrosine-protein kinase CSK [K05728; EC 2.7.10.4]
* Vav3 (121450228): guanine nucleotide exchange factor VAV3 isoform X1 [K05730]
* Vav1 (121459399): proto-oncogene vav [K05730]
* Vav2 (121462677): guanine nucleotide exchange factor VAV2 isoform X1 [K05730]
* 121439805: serine/threonine-protein kinase PAK 3-like [K05733; EC 2.7.11.1]
* Pak3 (121444017): serine/threonine-protein kinase PAK 3 isoform X1 [K05733; EC 2.7.11.1]
* Pak4 (121450019): serine/threonine-protein kinase PAK 4 [K05734; EC 2.7.11.1]
* 121465803: serine/threonine-protein kinase PAK 6 [K05735; EC 2.7.11.1]
* Pak5 (121460477): serine/threonine-protein kinase PAK 5 isoform X1 [K05736; EC 2.7.11.1]
* Git1 (121456472): ARF GTPase-activating protein GIT1 isoform X1 [K05737]
* Arpc5 (121455432): actin-related protein 2/3 complex subunit 5 [K05754]
* Arpc5l (121463173): actin-related protein 2/3 complex subunit 5-like protein [K05754]
* Arpc4 (121433088): actin-related protein 2/3 complex subunit 4 [K05755]
* Arpc3 (121446239): actin-related protein 2/3 complex subunit 3 [K05756]
* Arpc1b (121464770): actin-related protein 2/3 complex subunit 1B [K05757]
* Arpc1a (121465138): actin-related protein 2/3 complex subunit 1A [K05757]
* Arpc2 (121447106): actin-related protein 2/3 complex subunit 2 [K05758]
* Pxn (121445985): paxillin isoform X1 [K05760]
* Rdx (121438204): radixin [K05762]
* 121443141: moesin-like [K05763]
* 121445204: moesin [K05763]
* Lyn (121451525): tyrosine-protein kinase Lyn isoform X1 [K05854; EC 2.7.10.2]
* Lck (121448144): tyrosine-protein kinase Lck [K05856; EC 2.7.10.2]
* Plcg2 (121447066): 1-phosphatidylinositol 4,5-bisphosphate phosphodiesterase gamma-2 [K05859; EC 3.1.4.11]
* Prkci (121452820): protein kinase C iota type [K06069; EC 2.7.11.13]
* Nectin1 (121438269): nectin-1 [K06081]
* Lmo7 (121456849): F-box protein 20 [K06084]
* Ssx2ip (121446155): synovial sarcoma, X breakpoint 2 interacting protein [K06085]
* Sorbs1 (121453966): sorbin and SH3 domain-containing protein 1 isoform X1 [K06086]
* F11r (121442097): junctional adhesion molecule A [K06089]
* Pard6g (121440114): partitioning defective 6 homolog gamma [K06093]
* Pard6a (121447227): partitioning defective 6 homolog alpha isoform X1 [K06093]
* Pard6b (121460470): partitioning defective 6 homolog beta [K06093]
* Mpdz (121448026): multiple PDZ domain protein [K06095]
* Tjp2 (121453838): tight junction protein 2 [K06098]
* Cask (121443499): peripheral plasma membrane protein CASK isoform X1 [K06103; EC 2.7.11.1]
* 121445427: peripheral plasma membrane protein CASK-like [K06103; EC 2.7.11.1]
* Sptan1 (121462671): spectrin alpha chain, non-erythrocytic 1 isoform X1 [K06114]
* Sptbn4 (121449158): spectrin beta chain, non-erythrocytic 4 isoform X1 [K06115]
* Sptbn1 (121459319): spectrin beta chain, non-erythrocytic 1 isoform X1 [K06115]
* Sptbn5 (121465530): LOW QUALITY PROTEIN: spectrin beta chain, non-erythrocytic 5 [K06115]
* Pdpk1 (121463628): 3-phosphoinositide-dependent protein kinase 1 [K06276; EC 2.7.11.1]
* Cd2 (121438043): T-cell surface antigen CD2 [K06449]
* Itgam (121457744): integrin alpha-M isoform X1 [K06461]
* Itgax (121457658): integrin alpha-X [K06462]
* Itgb2 (121435487): integrin beta-2 [K06464]
* 121461648: integrin beta-2-like protein [K06464]
* Cd28 (121452787): T-cell-specific surface glycoprotein CD28 [K06470]
* Cd48 (121442083): CD48 antigen isoform X1 [K06479]
* Itga4 (121439315): integrin alpha-4 [K06483]
* Itga5 (121459683): integrin alpha-5 isoform X1 [K06484]
* Icam1 (121451925): intercellular adhesion molecule 1 isoform X1 [K06490]
* Ncam1 (121438206): neural cell adhesion molecule 1 isoform X1 [K06491]
* Ncam2 (121465331): neural cell adhesion molecule 2 isoform X1 [K06491]
* Itgb3 (121436323): integrin beta-3 [K06493]
* Cd84 (121442092): LOW QUALITY PROTEIN: SLAM family member 5 [K06511]
* Cd96 (121461936): T-cell surface protein tactile [K06517]
* Icam2 (121435984): intercellular adhesion molecule 2 [K06523]
* Nectin2 (121449706): nectin-2 isoform X1 [K06531]
* Slamf1 (121442109): signaling lymphocytic activation molecule [K06536]
* 121450223: poliovirus receptor-like [K06539]
* 121437130: neural cell adhesion molecule L1-like [K06550]
* 121440309: neural cell adhesion molecule L1 isoform X1 [K06550]
* 121464692: CD209 antigen-like protein C [K06563]
* 121464693: CD209 antigen-like protein C [K06563]
* 121464694: CD209 antigen-like protein C [K06563]
* 121464976: LOW QUALITY PROTEIN: CD209 antigen-like protein B [K06563]
* 121465020: CD209 antigen-like protein A [K06563]
* 121465037: CD209 antigen-like protein E [K06563]
* 121465151: CD209 antigen-like protein C [K06563]
* Cd226 (121440113): CD226 antigen [K06567]
* Cd244 (121442068): natural killer cell receptor 2B4 isoform X1 [K06582]
* Nectin3 (121462025): nectin-3 isoform X1 [K06592]
* Nectin4 (121442065): nectin-4 isoform X1 [K06593]
* 121455202: nectin-4 isoform X1 [K06593]
* Abl1 (121462621): abelson tyrosine-protein kinase 1 [K06619; EC 2.7.10.2]
* Nrp1 (121446972): neuropilin-1 isoform X1 [K06724]
* Slamf7 (121442012): LOW QUALITY PROTEIN: SLAM family member 7 [K06733]
* Jam2 (121465411): junctional adhesion molecule B isoform X1 [K06735]
* 121443161: cadherin-2 [K06736]
* 121453363: cadherin-2 [K06736]
* Robo1 (121465281): roundabout homolog 1 isoform X1 [K06753]
* Robo2 (121465276): roundabout homolog 2 isoform X1 [K06754]
* Robo3 (121451235): roundabout homolog 3 isoform X1 [K06755]
* Nrcam (121452263): neuronal cell adhesion molecule isoform X1 [K06756]
* Nfasc (121446285): neurofascin isoform X1 [K06757]
* Cntn1 (121461155): contactin-1 isoform X1 [K06759]
* Cntn2 (121446061): contactin-2 isoform X1 [K06760]
* Dcc (121438796): netrin receptor DCC [K06765]
* 121442064: LOW QUALITY PROTEIN: myelin protein P0-like [K06770]
* 121455262: LOW QUALITY PROTEIN: myelin protein P0-like [K06770]
* Mag (121449033): myelin-associated glycoprotein isoform X1 [K06771]
* Ptprd (121433766): receptor-type tyrosine-protein phosphatase delta isoform X1 [K06777; EC 3.1.3.48]
* Ptprs (121459494): receptor-type tyrosine-protein phosphatase S isoform X1 [K06778; EC 3.1.3.48]
* Cadm3 (121441991): cell adhesion molecule 3 isoform X1 [K06780]
* Cadm1 (121438268): cell adhesion molecule 1 isoform X1 [K06781]
* Cadm2 (121465275): cell adhesion molecule 2 isoform X1 [K06782]
* Cadm4 (121449081): cell adhesion molecule 4 [K06783]
* Robo4 (121451614): roundabout homolog 4 [K06784]
* Jam3 (121451492): junctional adhesion molecule C isoform X1 [K06785]
* Igsf5 (121461846): immunoglobulin superfamily member 5 isoform X1 [K06786]
* Esam (121451741): endothelial cell-selective adhesion molecule [K06787]
* Cxadr (121465252): coxsackievirus and adenovirus receptor isoform X1 [K06788]
* Clmp (121451847): CXADR-like membrane protein [K06789]
* Nrp2 (121452731): neuropilin-2 isoform X1 [K06819]
* Plxna1 (121433979): plexin A [K06820]
* Plxna2 (121435771): plexin A [K06820]
* 121437129: plexin A [K06820]
* 121440272: plexin A [K06820]
* Plxna4 (121463238): plexin A [K06820]
* Slit1 (121453979): slit 1 [K06838]
* Slit2 (121442275): slit 2 [K06839]
* Ntn1 (121456461): netrin 1 [K06843]
* Slit3 (121463713): slit homolog 3 protein [K06850]
* Foxo1 (121452809): forkhead box protein O1 [K07201]
* 121444074: LOW QUALITY PROTEIN: tyrosine-protein phosphatase non-receptor type 11-like [K07293; EC 3.1.3.48]
* 121445401: tyrosine-protein phosphatase non-receptor type 11-like [K07293; EC 3.1.3.48]
* 121445448: tyrosine-protein phosphatase non-receptor type 11-like [K07293; EC 3.1.3.48]
* 121445466: tyrosine-protein phosphatase non-receptor type 11-like [K07293; EC 3.1.3.48]
* 121445498: tyrosine-protein phosphatase non-receptor type 11-like [K07293; EC 3.1.3.48]
* 121445512: tyrosine-protein phosphatase non-receptor type 11-like [K07293; EC 3.1.3.48]
* 121445529: tyrosine-protein phosphatase non-receptor type 11-like [K07293; EC 3.1.3.48]
* Ptpn11 (121445850): tyrosine-protein phosphatase non-receptor type 11 isoform X1 [K07293; EC 3.1.3.48]
* 121446943: LOW QUALITY PROTEIN: tyrosine-protein phosphatase non-receptor type 11-like [K07293; EC 3.1.3.48]
* Lcp2 (121463809): lymphocyte cytosolic protein 2 [K07361]
* Nck1 (121464264): NCK adaptor protein 1 [K07365]
* Tubal3 (121432569): tubulin alpha chain-like 3 [K07374]
* Tuba8 (121438630): tubulin alpha-8 chain isoform X1 [K07374]
* 121441456: tubulin alpha-1A chain [K07374]
* 121441457: tubulin alpha-1C chain [K07374]
* Tuba1b (121441470): tubulin alpha-1B chain [K07374]
* Tuba4a (121446953): tubulin alpha-4A chain [K07374]
* 121465218: tubulin alpha-3 chain-like isoform X1 [K07374]
* 121465871: tubulin alpha-3 chain [K07374]
* 121433933: tubulin beta-2A chain [K07375]
* 121433980: tubulin beta-2B chain isoform X1 [K07375]
* Tubb (121435417): tubulin beta chain [K07375]
* 121437989: LOW QUALITY PROTEIN: tubulin beta-6 chain-like [K07375]
* Tubb6 (121438749): tubulin beta-6 chain [K07375]
* 121438763: tubulin beta chain [K07375]
* Tubb1 (121440863): tubulin beta-1 chain [K07375]
* Tubb3 (121447276): tubulin beta-3 chain [K07375]
* Tubb4a (121459334): tubulin beta-4A chain [K07375]
* 121461780: tubulin beta chain-like [K07375]
* Tubb4b (121462644): tubulin beta-4B chain [K07375]
* 121443324: neuroligin-3 isoform X1 [K07378]
* 121443723: neuroligin 4-like [K07378]
* 121444540: neuroligin 4-like [K07378]
* 121444957: neuroligin-3 isoform X1 [K07378]
* Nlgn1 (121452690): neuroligin-1 isoform X1 [K07378]
* Nlgn2 (121456385): neuroligin-2 isoform X1 [K07378]
* Cntnap1 (121442387): contactin-associated protein 1 [K07379]
* Cntnap2 (121435602): contactin-associated protein-like 2 [K07380]
* Unc5c (121449509): netrin receptor UNC5C [K07521]
* Unc5b (121450587): netrin receptor UNC5B isoform X1 [K07521]
* Unc5a (121453589): netrin receptor UNC5A isoform X1 [K07521]
* Unc5d (121462219): netrin receptor UNC5D isoform X1 [K07521]
* Lrrc4c (121440529): leucine-rich repeat-containing protein 4C [K07523]
* 121442700: SLIT-ROBO Rho GTPase-activating protein 3-like isoform X1 [K07526]
* Srgap2 (121445849): SLIT-ROBO Rho GTPase-activating protein 2 isoform X1 [K07526]
* Srgap1 (121457276): SLIT-ROBO Rho GTPase-activating protein 1 isoform X1 [K07526]
* Srgap3 (121466557): SLIT-ROBO Rho GTPase-activating protein 3 isoform X1 [K07526]
* Rap1b (121461538): ras-related protein Rap-1b [K07836]
* Arf6 (121452281): ADP-ribosylation factor 6 [K07941]
* 121441971: SH2 domain-containing protein 1B-like [K07989]
* 121455462: SH2 domain-containing protein 1B-like [K07989]
* Sh2d1a (121439521): SH2 domain-containing protein 1A [K07990]
* 121443423: SH2 domain-containing protein 1A [K07990]
* Ezr (121466449): ezrin [K08007]
* Rapgef2 (121452725): Rap guanine nucleotide exchange factor 2 [K08018]
* Rapgef6 (121456237): Rap guanine nucleotide exchange factor 6 [K08020]
* Ptprz1 (121463332): receptor-type tyrosine-protein phosphatase zeta [K08114; EC 3.1.3.48]
* Trio (121433649): triple functional domain protein isoform X1 [K08810; EC 2.7.11.1]
* Ank2 (121452835): ankyrin-2 isoform X1 [K09255]
* Ank3 (121451004): ankyrin-3 isoform X1 [K09259]
* Myh14 (121450917): myosin-14 isoform X1 [K10352]
* Myh10 (121456160): myosin-10 isoform X1 [K10352]
* Myh9 (121461534): myosin-9 isoform X1 [K10352]
* Myh11 (121463629): myosin-11 isoform X1 [K10352]
* Dynll2 (121456464): dynein light chain 2, cytoplasmic [K10418]
* Map2 (121433431): microtubule-associated protein 2 [K10430]
* 121434397: myosin light polypeptide 6-like [K12751]
* 121452863: myosin light polypeptide 6 [K12751]
* Myl6b (121459549): myosin light chain 6B isoform X1 [K12751]
* Myl6 (121459568): myosin light polypeptide 6 isoform X1 [K12751]
* Myl9 (121460155): myosin regulatory light polypeptide 9 [K12755]
* 121434627: myosin regulatory light polypeptide 9 isoform X1 [K12757]
* 121434628: myosin regulatory light chain 12B [K12757]
* 121435605: myosin regulatory light chain 12B-like isoform X1 [K12757]
* 121458958: myosin regulatory light chain 12B [K12757]
* 121459022: myosin regulatory light polypeptide 9 isoform X1 [K12757]
* Cd2ap (121450520): CD2-associated protein [K13738]
* Dok1 (121438762): docking protein 1 isoform X1 [K14752]
* Rims1 (121450560): regulating synaptic membrane exocytosis protein 1 isoform X1 [K15291]
* Erc1 (121432767): ELKS/Rab6-interacting/CAST family member 1 isoform X1 [K16072]
* Tigit (121462018): T-cell immunoreceptor with Ig and ITIM domains isoform X1 [K16350]
* Lrfn4 (121453857): leucine-rich repeat and fibronectin type-III domain-containing protein 4 [K16357]
* Lrfn5 (121452429): leucine-rich repeat and fibronectin type-III domain-containing protein 5 [K16358]
* Lrrc4b (121451695): leucine-rich repeat-containing protein 4B [K16360]
* Crtam (121451837): cytotoxic and regulatory T-cell molecule [K16361]
* Gldn (121438399): gliomedin [K16364]
* Iqgap1 (121455875): ras GTPase-activating-like protein IQGAP1 [K16848]
* Slamf6 (121442084): SLAM family member 6 [K16852]
* Actr2 (121459418): actin-related protein 2 isoform X1 [K17260]
* Mbp (121440162): myelin basic protein isoform X1 [K17269]
* Prkcq (121432622): novel protein kinase C theta type [K18052; EC 2.7.11.13]
* Nphs2 (121455418): podocin isoform X1 [K18268]
* Actr3b (121439980): actin-related protein 3B isoform X1 [K18584]
* Actr3 (121446270): actin-related protein 3 [K18584]
* Pmp22 (121456488): peripheral myelin protein 22 [K19289]
* 121464138: peripheral myelin protein 22 [K19289]
* Prkcb (121458065): protein kinase C beta type [K19662; EC 2.7.11.13]
* Prkcg (121449728): protein kinase C gamma type [K19663; EC 2.7.11.13]
* Nck2 (121450819): NCK adaptor protein 2 [K19862]
* Mtss2 (121446751): protein MTSS 2 isoform X1 [K20128]
* Mtss1 (121461064): protein MTSS 1 isoform X1 [K20128]
* Dok2 (121462727): docking protein 2 [K20234]
* Grip2 (121439254): glutamate receptor-interacting protein 2 isoform X1 [K20251]
* Grip1 (121457740): glutamate receptor-interacting protein 1 isoform X1 [K20251]
* Caskin2 (121436057): caskin-2 [K21952]
* Caskin1 (121463724): caskin-1 isoform X1 [K21952]
* Wasl (121463328): neural Wiskott-Aldrich syndrome protein [K23612]
* Sptbn2 (121454619): spectrin beta chain, non-erythrocytic 2 [K23932]
* 121442754: band 4.1-like protein 3 isoform X1 [K23961]
* Epb41l2 (121449697): band 4.1-like protein 2 isoform X1 [K23961]
* 121458704: band 4.1-like protein 3 isoform X1 [K23961]
* Epb41l1 (121460259): band 4.1-like protein 1 isoform X1 [K23961]
* Mpp3 (121436211): MAGUK p55 subfamily member 3 isoform X1 [K24049]
* Mpp7 (121440734): MAGUK p55 subfamily member 7 [K24049]
* Nphs1 (121449639): nephrin [K24496]
* Slitrk1 (121462613): SLIT and NTRK-like protein 1 [K25832]
* Slitrk3 (121452920): SLIT and NTRK-like protein 3 [K25834]
* Slitrk5 (121458541): SLIT and NTRK-like protein 5 [K25836]
* Slitrk6 (121460901): SLIT and NTRK-like protein 6 [K25837]
* Kirrel2 (121449741): kin of IRRE-like protein 2 isoform X1 [K25874]
* Kirrel1 (121450592): kin of IRRE-like protein 1 [K25874]
* Kirrel3 (121451821): kin of IRRE-like protein 3 isoform X1 [K25874]
* Ppfia4 (121445917): liprin-alpha-4 [K26226]
* Ppfia3 (121450431): liprin-alpha-3 [K26226]
* Ppfia1 (121457441): liprin-alpha-1 isoform X1 [K26226]
* Ppfia2 (121458874): liprin-alpha-2 isoform X1 [K26226]
* Jaml (121438258): junctional adhesion molecule-like isoform X1 [K28137]
* 121437987: MAGUK p55 subfamily member 6 [K28619]
* Pals2 (121439916): MAGUK p55 subfamily member 6 isoform X1 [K28619]
